L-asparagine biosynthesis in Crotalus horridus

Class: Amino-acid biosynthesis. Proteins placed by automatic annotation (unreviewed entries).

Sub-pathway: L-asparagine from L-aspartate (L-Gln route)
Step 1 of 1: asparagine synthase (glutamine-hydrolyzing) (EC 6.3.5.4). Genes: T1E786
  L-aspartate + L-glutamine + ATP + H2O = L-asparagine + L-glutamate + AMP + diphosphate + H(+) [RHEA:12228]
